One subsystem of AGORA2 Dietzia cinnamea P4, a genome-scale metabolic model of Dietzia cinnamea P4, version 2.01: 16 reactions and 20 genes.

- 1-Pyrroline-4-hydroxy-2-carboxylate + H2O + H+ ⇌ 2,5-Dioxopentanoate + Ammonium in the cytosol. 1-Pyrroline-4-hydroxy-2-carboxylate aminohydrolase (decyclizing) (EC 3.5.4.22), encoded by g.28335.CDS.1561 or g.28335.CDS.1913.
- N-acetyl-L-glutamate(2-) + ATP → N-acetyl-L-gamma-glutamyl phosphate(3-) + ADP in the cytosol. acetylglutamate kinase (EC 2.7.2.8), encoded by 910954.3.2122_19_1.peg.
- N(2)-acetyl-L-ornithine + Carbamoyl phosphate → N-Acetyl-L-citrulline + phosphate in the cytosol. N-acetylornithine carbamoyltransferase (EC 2.1.3.9), encoded by g.28335.CDS.1554.
- N(2)-acetyl-L-ornithine + 2-Oxoglutarate ⇌ 2-acetamido-5-oxopentanoate + L-glutamate in the cytosol. acetylornithine transaminase (EC 2.6.1.11), encoded by 910954.3.432_7.peg.
- ATP + L-glutamate → ADP + L-Glutamate 5-phosphate in the cytosol. glutamate 5-kinase (EC 2.7.2.11), encoded by 910954.3.402.peg.
- L-Glutamate 5-phosphate + H+ + NADPH ⇌ L-Glutamate 5-semialdehyde + NADP+ + phosphate in the cytosol. Glutamate-5-semialdehyde dehydrogenase, reversible (EC 1.2.1.41), encoded by 910954.3.390.peg.
- Allophanate + H2O + 3 H+ → 2 CO2 + 2 Ammonium in the cytosol. allophanate hydrolase (EC 3.5.1.54), encoded by g.28335.CDS.792 or (g.28335.CDS.1941 and unknown gene).
- 2-Oxoglutarate + erythro-4-hydroxy-L-glutamate(1-) → 4-hydroxy-2-oxoglutarate(2-) + L-glutamate in the cytosol. L-Erythro-4-Hydroxyglutamate:2-Oxoglutarate Aminotransferase (EC 2.6.1.1), encoded by g.28335.CDS.1852 or g.28335.CDS.1598 or g.28335.CDS.3164 or g.28335.CDS.1328.
- gamma-glutamyl-gamma-butyraldehyde + H2O + NADP+ ⇌ gamma-glutamyl-gamma aminobutyric acid + 2 H+ + NADPH in the cytosol. gamma-glutamyl-gamma aminobutyric acid dehydrogenase (EC 1.2.1.-), encoded by g.28335.CDS.2875.
- gamma-glutamyl-gamma-butyraldehyde + H2O + NAD+ ⇌ gamma-glutamyl-gamma aminobutyric acid + 2 H+ + NADH in the cytosol. Gamma-glutamyl-gamma aminobutyric acid dehydrogenase, NAD (EC 1.2.1.-), encoded by g.28335.CDS.2875.
- 5-Methylthioadenosine + H2O → 5-Methylthio-D-ribose + Adenine in the cytosol. methylthioadenosine nucleosidase (EC 3.2.2.16), encoded by g.28335.CDS.483 and g.28335.CDS.483.
- NADP+ + L-proline ⇌ 1-Pyrroline-5-carboxylate + 2 H+ + NADPH in the cytosol. L-ProlineNADP+ 5-oxidoreductase (EC 1.5.1.2), encoded by g.28335.CDS.1652.
- NAD+ + L-proline → 1-Pyrroline-5-carboxylate + 2 H+ + NADH in the cytosol. L-ProlineNAD+ 5-Oxidoreductase (EC 1.5.1.2, 1.5.99.8), encoded by g.28335.CDS.1652.
- H2O + N-succinyl-L-citrulline → L-citrulline + H+ + Succinate in the cytosol. N-succinyl-L-citrulline desuccinylase (spontaneous), no gene assigned.
- Ornithine + Succinate → H2O + N2-Succinyl-L-ornithine in the cytosol. putative succinylornthine synthesis (hypothetical reaction), no gene assigned.
- H2O + 2 H+ + Urea → CO2 + 2 Ammonium in the cytosol. urease (EC 3.5.1.5), encoded by (g.28335.CDS.2301 and unknown genes or (g.28335.CDS.2672 and unknown gene and g.28335.CDS.2689 and g.28335.CDS.2316).

Subsystem: Arginine and proline metabolism